Vesicle trafficking > exocytic trafficking > secretory vesicle trafficking > ECHIDNA-YIP trafficking complex > component YIP5
Lactuca sativa, MapMan bin assignment (PLAZA 5.0)

Identifier: 22.5.3.2.3
Parent bin: Vesicle trafficking > exocytic trafficking > secretory vesicle trafficking > ECHIDNA-YIP trafficking complex

Genes assigned to this bin (2):
- Lsat_1_v5_gn_2_87721
- Lsat_1_v5_gn_3_98040
